# RNA biosynthesis > RNA polymerase II-dependent transcription > transcription co-activation > SAGA complex > HAT histone acetyltransferase module > component GCN5/ADA4

Organism: Cenchrus purpureus
Source: MapMan bin assignment (PLAZA 5.0)

Genes assigned to this bin (2):
- GWHGAORA052467
- GWHGAORA018001

Identifier: 15.3.4.3.1.1
Parent bin: RNA biosynthesis > RNA polymerase II-dependent transcription > transcription co-activation > SAGA complex > HAT histone acetyltransferase module
